Citrate cycle (TCA cycle) - Corvus brachyrhynchos (American crow)
KEGG pathway cbrc00020
Organism: Corvus brachyrhynchos (American crow) (Eukaryotes > Animals > Birds > Passeriformes)
Genes are placed on KEGG's reference pathway by orthology. The organism may not use every step.
Class: Metabolism > Carbohydrate metabolism

The citrate cycle (TCA cycle, Krebs cycle) is an important aerobic pathway for the final steps of the oxidation of carbohydrates and fatty acids. The cycle starts with acetyl-CoA, the activated form of acetate, derived from glycolysis and pyruvate oxidation for carbohydrates and from beta oxidation of fatty acids. The two-carbon acetyl group in acetyl-CoA is transferred to the four-carbon compound of oxaloacetate to form the six-carbon compound of citrate. In a series of reactions two carbons in citrate are oxidized to CO2 and the reaction pathway supplies NADH for use in the oxidative phosphorylation and other metabolic processes. The pathway also supplies important precursor metabolites including 2-oxoglutarate. At the end of the cycle the remaining four-carbon part is transformed back to oxaloacetate. According to the genome sequence data, many organisms seem to lack genes for the full cycle, but contain genes for specific segments.

Citrate cycle (TCA cycle, Krebs cycle) (module M00009, complete in this genome):
Step 1: Acetyl-CoA + Oxaloacetate <=> Citrate. Citrate + CoA <=> Acetyl-CoA + H2O + Oxaloacetate (R00351, EC 2.3.3.1). Catalysed by citrate synthase: CS (108447506).
Step 2: Citrate <=> Isocitrate. Citrate <=> cis-Aconitate + H2O (R01325, EC 4.2.1.3). Catalysed by aconitate hydratase: ACO1 (103616375), ACO2 (103618248). Then: Isocitrate <=> cis-Aconitate + H2O (R01900, EC 4.2.1.3). Catalysed by aconitate hydratase: ACO1, ACO2. Alternatively: Citrate <=> Isocitrate (R01324, EC 4.2.1.3). Catalysed by aconitate hydratase: ACO1, ACO2.
Step 3: Isocitrate => 2-Oxoglutarate. Isocitrate + NADP+ <=> Oxalosuccinate + NADPH + H+ (R01899, EC 1.1.1.42). Catalysed by isocitrate dehydrogenase: IDH1 (103616529), IDH2 (103618847). Then: Oxalosuccinate <=> 2-Oxoglutarate + CO2 (R00268, EC 1.1.1.42). Catalysed by isocitrate dehydrogenase: IDH1, IDH2. Alternatively: Isocitrate + NADP+ <=> 2-Oxoglutarate + CO2 + NADPH + H+ (R00267, EC 1.1.1.42). Catalysed by isocitrate dehydrogenase: IDH1, IDH2. Alternatively: Isocitrate + NAD+ <=> 2-Oxoglutarate + CO2 + NADH + H+ (R00709, EC 1.1.1.41). Catalysed by isocitrate dehydrogenase (NAD+): IDH3B (103621133), IDH3A (103622969).
Step 4: 2-Oxoglutarate + Enzyme N6-(lipoyl)lysine => [Dihydrolipoyllysine-residue succinyltransferase] S-succinyldihydrolipoyllysine. 2-Oxoglutarate + Thiamin diphosphate <=> 3-Carboxy-1-hydroxypropyl-ThPP + CO2 (R00621, EC 1.2.4.2). Catalysed by 2-oxoglutarate dehydrogenase E1 component: OGDH (103620343), OGDHL (103623670). Then: 3-Carboxy-1-hydroxypropyl-ThPP + Enzyme N6-(lipoyl)lysine <=> [Dihydrolipoyllysine-residue succinyltransferase] S-succinyldihydrolipoyllysine + Thiamin diphosphate (R03316, EC 1.2.4.2). Catalysed by 2-oxoglutarate dehydrogenase E1 component: OGDH, OGDHL. Alternatively: 2-Oxoglutarate + Enzyme N6-(lipoyl)lysine <=> [Dihydrolipoyllysine-residue succinyltransferase] S-succinyldihydrolipoyllysine + CO2 (R01700, EC 1.2.4.2). Catalysed by 2-oxoglutarate dehydrogenase E1 component: OGDH, OGDHL.
Step 5: [Dihydrolipoyllysine-residue succinyltransferase] S-succinyldihydrolipoyllysine <=> Succinyl-CoA + Enzyme N6-(dihydrolipoyl)lysine. Succinyl-CoA + Enzyme N6-(dihydrolipoyl)lysine <=> CoA + [Dihydrolipoyllysine-residue succinyltransferase] S-succinyldihydrolipoyllysine (R02570, EC 2.3.1.61). Catalysed by 2-oxoglutarate dehydrogenase E2 component (dihydrolipoamide succinyltransferase): DLST (103620872).
Step 6: Enzyme N6-(dihydrolipoyl)lysine <=> Enzyme N6-(lipoyl)lysine. Enzyme N6-(dihydrolipoyl)lysine + NAD+ <=> Enzyme N6-(lipoyl)lysine + NADH + H+ (R07618, EC 1.8.1.4). Catalysed by dihydrolipoyl dehydrogenase: DLD (103623470).
Step 7: Succinyl-CoA <=> Succinate. GTP + Succinate + CoA <=> GDP + Orthophosphate + Succinyl-CoA (R00432, EC 6.2.1.4). Catalysed by succinyl-CoA synthetase alpha subunit: SUCLG1 (103625656); succinyl-CoA synthetase beta subunit: SUCLA2 (103615155), SUCLG2 (103624359). Alternatively: ITP + Succinate + CoA <=> IDP + Orthophosphate + Succinyl-CoA (R00727, EC 6.2.1.4). Catalysed by succinyl-CoA synthetase alpha subunit: SUCLG1; succinyl-CoA synthetase beta subunit: SUCLA2, SUCLG2.
Step 8: Succinate <=> Fumarate. Quinone + Succinate <=> Hydroquinone + Fumarate (R02164, EC 1.3.5.1). Catalysed by succinate dehydrogenase (ubiquinone) flavoprotein subunit: SDHA (103619040); succinate dehydrogenase (ubiquinone) iron-sulfur subunit: SDHB (108446334); succinate dehydrogenase (ubiquinone) cytochrome b560 subunit: SDHC (103617964); succinate dehydrogenase (ubiquinone) membrane anchor subunit: SDHD (103618597).
Step 9: Fumarate <=> (S)-Malate. (S)-Malate <=> Fumarate + H2O (R01082, EC 4.2.1.2). Catalysed by fumarate hydratase, class II: FH (103619054).
Step 10: (S)-Malate <=> Oxaloacetate. (S)-Malate + NAD+ <=> Oxaloacetate + NADH + H+ (R00342, EC 1.1.1.37). Catalysed by malate dehydrogenase: MDH1 (103625011); malate dehydrogenase: MDH2 (103621539).

Pyruvate oxidation, pyruvate => acetyl-CoA (module M00307, complete in this genome):
Step 1: Pyruvate + Thiamin diphosphate => 2-(alpha-Hydroxyethyl)thiamine diphosphate. Pyruvate + Thiamin diphosphate <=> 2-(alpha-Hydroxyethyl)thiamine diphosphate + CO2 (R00014, EC 1.2.4.1). Catalysed by pyruvate dehydrogenase E1 component subunit alpha: PDHA1 (103611697); pyruvate dehydrogenase E1 component subunit beta: PDHB (103614452).
Step 2: 2-(alpha-Hydroxyethyl)thiamine diphosphate + Enzyme N6-(lipoyl)lysine <=> [Dihydrolipoyllysine-residue acetyltransferase] S-acetyldihydrolipoyllysine + Thiamin diphosphate (R03270, EC 1.2.4.1). Catalysed by pyruvate dehydrogenase E1 component subunit alpha: PDHA1; pyruvate dehydrogenase E1 component subunit beta: PDHB.
Step 3: [Dihydrolipoyllysine-residue acetyltransferase] S-acetyldihydrolipoyllysine <=> Acetyl-CoA + Enzyme N6-(dihydrolipoyl)lysine. Acetyl-CoA + Enzyme N6-(dihydrolipoyl)lysine <=> CoA + [Dihydrolipoyllysine-residue acetyltransferase] S-acetyldihydrolipoyllysine (R02569, EC 2.3.1.12). Catalysed by pyruvate dehydrogenase E2 component (dihydrolipoyllysine-residue acetyltransferase): DLAT (103618596).
  Alternative to steps 1-3: Pyruvate => Acetyl-CoA. Pyruvate + CoA + NAD+ <=> Acetyl-CoA + CO2 + NADH + H+ (R00209, EC 1.2.1.104). Catalysed by pyruvate dehydrogenase E1 component subunit alpha: PDHA1; pyruvate dehydrogenase E1 component subunit beta: PDHB; dihydrolipoyl dehydrogenase: DLD; pyruvate dehydrogenase E2 component (dihydrolipoyllysine-residue acetyltransferase): DLAT.
Step 4: Enzyme N6-(dihydrolipoyl)lysine <=> Enzyme N6-(lipoyl)lysine. Reaction R07618 (DLD), as in step 6 of module M00009.

Further reactions:
  Acetyl-CoA + Oxaloacetate <=> Citrate. ATP + Citrate + CoA <=> ADP + Orthophosphate + Acetyl-CoA + Oxaloacetate (R00352, EC 2.3.3.8). Catalysed by ATP citrate (pro-S)-lyase: ACLY (103619537).
  Oxaloacetate => Phosphoenolpyruvate. GTP + Oxaloacetate <=> GDP + Phosphoenolpyruvate + CO2 (R00431, EC 4.1.1.32). Catalysed by phosphoenolpyruvate carboxykinase (GTP): PCK1 (103616702).
  Oxaloacetate => Phosphoenolpyruvate. ITP + Oxaloacetate <=> IDP + Phosphoenolpyruvate + CO2 (R00726, EC 4.1.1.32). Catalysed by phosphoenolpyruvate carboxykinase (GTP): PCK1.

Other genes on the map:
  PDHX (103620908): pyruvate dehydrogenase protein X component, mitochondrial [K13997]

Modules complete in this genome:
  Citrate cycle, first carbon oxidation, oxaloacetate => 2-oxoglutarate (M00010)
  Citrate cycle, second carbon oxidation, 2-oxoglutarate => oxaloacetate (M00011)
  Citrate cycle (TCA cycle, Krebs cycle) (M00009)
  Pyruvate oxidation, pyruvate => acetyl-CoA (M00307)
